Tryptophan metabolism - Pusillibacter faecalis
KEGG pathway pfaa00380
Organism: Pusillibacter faecalis (Prokaryotes > Bacteria > Clostridia > Pusillibacter)
Projected from a reference pathway through KEGG orthologs, so not all of it need apply to this organism.
Class: Metabolism > Amino acid metabolism

[Reactions]
Indole-3-acetaldehyde => Indole-3-acetate. Indole-3-acetaldehyde + NAD+ + H2O <=> Indole-3-acetate + NADH + H+ (R02678, EC 1.2.1.3). Catalysed by aldehyde dehydrogenase (NAD+): MM59RIKEN_19010.
2-Oxoadipate => Glutaryl-CoA. 2-Oxoadipate + CoA + NAD+ <=> Glutaryl-CoA + CO2 + NADH + H+ (R01933, EC 1.2.1.-). Catalysed by dihydrolipoyl dehydrogenase: MM59RIKEN_04730, acoL_1 (MM59RIKEN_15270), acoL_2 (MM59RIKEN_27910).
Acetoacetyl-CoA => Acetyl-CoA. 2 Acetyl-CoA <=> CoA + Acetoacetyl-CoA (R00238, EC 2.3.1.9). Catalysed by acetyl-CoA C-acetyltransferase: thlA (MM59RIKEN_16880), thl (MM59RIKEN_19810), MM59RIKEN_22200.
5-Hydroxyindoleacetaldehyde => 5-Hydroxyindoleacetate. 5-Hydroxyindoleacetaldehyde + NAD+ + H2O <=> 5-Hydroxyindoleacetate + H+ + NADH (R04903, EC 1.2.1.3). Catalysed by aldehyde dehydrogenase (NAD+): MM59RIKEN_19010.
